Organism: Durio zibethinus
Source: MapMan bin assignment (PLAZA 5.0)

Genes assigned to this bin (1):
- Duzib138G0303

MapMan bin: Protein modification > methylation > glutamate O-carboxy-methyltransferase
Identifier: 18.10.1
Parent bin: Protein modification > methylation
